Triacylglycerol biosynthesis in Colletotrichum plurivorum

Class: Glycerolipid metabolism. Proteins placed by automatic annotation (unreviewed entries).

Member: diacylglycerol O-acyltransferase (EC 2.3.1.20). Genes: CPLU01_07706 (A0A8H6KEJ1)
  an acyl-CoA + a 1,2-diacyl-sn-glycerol = a triacyl-sn-glycerol + CoA [RHEA:10868]
